One subsystem of Haecon_GEMv03_fromWorm (haecon-GEM), a genome-scale metabolic model of Haemonchus contortus: 44 reactions and 16 genes.

1. (13E)-(15S)-11alpha,15-dihydroxy-9-oxoprost-13-enoate:NADP+ 15-oxidoreductase
   (13E)-11alpha-hydroxy-9,15-dioxoprost-13-enoate + H+ + NADPH ⇌ NADP+ + prostaglandin E1  (cytosol)
   Genes: V3C99_005646 or V3C99_007878 or V3C99_010623

2. MAR08547
   H2O + leukotriene C4 ⇌ glycine + leukotriene F4  (cytosol)

3. MAR08552
   H2O + LTD4 ⇌ glycine + leukotriene E4  (cytosol)

4. MAR08549
   H2O + leukotriene F4 ⇌ glutamate + leukotriene E4  (cytosol)

5. leukotriene-C4 hydrolase, EC 2.3.2.2
   H2O + leukotriene C4 ⇌ glutamate + LTD4  (endoplasmic reticulum)
   Genes: V3C99_005104

6. MAR08554, EC 1.14.14.1
   arachidonate + H+ + NADPH + O2 → 12-hydroxy-arachidonate + H2O + NADP+  (endoplasmic reticulum)
   Genes: V3C99_015041 or V3C99_015153

7. (5Z,13E)-(15S)-9alpha,11alpha-epidioxy-15-hydroxyprosta-5,13- dienoate E-isomerase, EC 5.3.99.3
   prostaglandin E2 ⇌ prostaglandin H2  (endoplasmic reticulum)
   Genes: V3C99_001974 or V3C99_018914

8. MAR08561
   20-OH-LTB4 + O2 → 20-COOH-LTB4 + H+ + H2O  (endoplasmic reticulum)

9. Cytochrome P450 Leukotriene B4
   20-OH-LTB4 + NADPH + 1.5 O2 → 20-COOH-LTB4 + 2 H2O + NADP+  (endoplasmic reticulum)
   Evidence: PMID 11160764, 2172735, 3001504

10. Phosphatidate Phosphatase, EC 3.1.3.4
   H2O + 1-lyso-2-arachidonoyl-phosphatidate ⇌ Pi + 2-arachidonoylglycerol  (Golgi apparatus)
   Genes: V3C99_010606
   Evidence: PMID 11641243

11. Phosphatidate Phosphatase, EC 3.1.3.4
   H2O + 1-lyso-2-arachidonoyl-phosphatidate ⇌ Pi + 2-arachidonoylglycerol  (endoplasmic reticulum)
   Genes: V3C99_010606
   Evidence: PMID 11641243

12. MAR03016
   prostaglandin E2 ⇌ H2O + prostaglandin A2  (mitochondria)
   Evidence: PMID 10200320, 234423

13. Glutathione Transferase, EC 2.5.1.18
   GSH + prostaglandin A2 ⇌ S-(PGA2)-glutathione  (mitochondria)
   Genes: V3C99_012335 or V3C99_012336 or V3C99_018865
   Evidence: PMID 9755286

14. Long-Chain-Fatty-Acid- Coenzyme A Ligase, EC 6.2.1.3
   6,7-dihydro-5-oxo-12-epi-LTB4 + ATP + CoA → 5-oxo-12(R)-hydroxy-eicosa-(8E,10E,14Z)-trienoyl-CoA + AMP + PPi  (mitochondria)
   Genes: V3C99_008910 or V3C99_019229
   Evidence: PMID 9784915

15. Long-Chain-Fatty-Acid- Coenzyme A Ligase, EC 6.2.1.3
   6,7-dihydro-5-oxo-12-epi-LTB4 + ATP + CoA → 5-oxo-12(R)-hydroxy-eicosa-(8E,10E,14Z)-trienoyl-CoA + AMP + PPi  (endoplasmic reticulum)
   Genes: V3C99_008910 or V3C99_019229
   Evidence: PMID 9784915

16. Long-Chain-Fatty-Acid- Coenzyme A Ligase, EC 6.2.1.3
   6,7-dihydro-5-oxo-12-epi-LTB4 + ATP + CoA → 5-oxo-12(R)-hydroxy-eicosa-(8E,10E,14Z)-trienoyl-CoA + AMP + PPi  (peroxisome)
   Genes: V3C99_008910 or V3C99_019229
   Evidence: PMID 9784915

17. 3-Hydroxyacyl Coenzyme A Dehydrogenase, EC 1.1.1.35
   NAD+ + 3(S),12(R)-dihydroxy-5-oxo-eicosa-(8E,10E,14Z)-trienoyl-CoA ⇌ H+ + NADH + 3,5-dioxo-12(R)-hydroxy-eicosa-(8E,10E,14Z)-trienoyl-CoA  (cytosol)
   Genes: V3C99_009075
   Evidence: PMID 7649996

18. Palmitoyl Coenzyme A Hydrolase, EC 3.1.2.2
   H2O + 3-oxo-10(R)-hydroxy-octadeca-(6E,8E,12Z)-trienoyl-CoA ⇌ 3-oxo-10(R)-hydroxy-octadeca-(6E,8E,12Z)-trienoate + CoA + H+  (cytosol)
   Genes: V3C99_017659
   Evidence: PMID 11673457

19. 3-Hydroxyacyl Coenzyme A Dehydrogenase, EC 1.1.1.35
   NAD+ + 3(S),12(S)-dihydroxy-5-oxo-eicosa-(8E,10E,14Z)-trienoyl-CoA ⇌ H+ + NADH + 3,5-dioxo-12(S)-hydroxy-eicosa-(8E,10E,14Z)-trienoyl-CoA  (cytosol)
   Genes: V3C99_009075
   Evidence: PMID 7649996

20. Palmitoyl Coenzyme A Hydrolase, EC 3.1.2.2
   H2O + 3-oxo-10(S)-hydroxy-octadeca-(6E,8E,12Z)-trienoyl-CoA ⇌ 3-oxo-10(S)-hydroxy-octadeca-(6E,8E,12Z)-trienoate + CoA + H+  (cytosol)
   Genes: V3C99_017659
   Evidence: PMID 11673457

21. MAR03834, EC 1.5.1.29
   prostaglandin J2 ⇌ delta-12-prostaglandin J2  (mitochondria)
   Evidence: PMID 11786541, 8521498

22. Glutathione Transferase, EC 2.5.1.18
   GSH + delta-12-prostaglandin J2 ⇌ S-(9-deoxy-delta9,12-PGD2)-glutathione  (mitochondria)
   Genes: V3C99_012335 or V3C99_012336 or V3C99_018865
   Evidence: PMID 9755286

23. MAR03836
   prostaglandin J2 ⇌ delta-12-prostaglandin J2  (endoplasmic reticulum)
   Evidence: PMID 11786541, 8521498

24. Leukotriene-B4 20-Monooxygenase, EC 1.14.13.30
   10,11-dihydro-12-epi-LTB4 + H+ + NADPH + O2 → 20-OH-10,11-dihydro-LTB4 + H2O + NADP+  (cytosol)
   Evidence: PMID 8244977, 9862787

25. Palmitoyl Coenzyme A Hydrolase, EC 3.1.2.2
   H2O + 3(S),10(R)-OH-octadeca-6-trans-4,12-cis-trienoyl-CoA ⇌ CoA + H+ + 3(S),10(R)-OH-octadeca-6-trans-4,12-cis-trienoate  (cytosol)
   Genes: V3C99_017659
   Evidence: PMID 11673457

26. Long-Chain-Fatty-Acid- Coenzyme A Ligase, EC 6.2.1.3
   10,11-dihydro-12-epi-LTB4 + ATP + CoA → 10,11-dihydro-LTB4-CoA + AMP + PPi  (mitochondria)
   Genes: V3C99_008910 or V3C99_019229
   Evidence: PMID 9784915

27. Long-Chain-Fatty-Acid- Coenzyme A Ligase, EC 6.2.1.3
   ATP + CoA + 10,11-dihydro-12-epi-LTB4 → 10,11-dihydro-LTB4-CoA + AMP + PPi  (endoplasmic reticulum)
   Genes: V3C99_008910 or V3C99_019229
   Evidence: PMID 9784915

28. Long-Chain-Fatty-Acid- Coenzyme A Ligase, EC 6.2.1.3
   10,11-dihydro-12-epi-LTB4 + ATP + CoA → 10,11-dihydro-LTB4-CoA + AMP + PPi  (peroxisome)
   Genes: V3C99_008910 or V3C99_019229
   Evidence: PMID 9784915

29. 3-Hydroxyacyl Coenzyme A Dehydrogenase, EC 1.1.1.35
   NAD+ + 3(S),5(S),12(R)-trihydroxy-eicosa-8-trans-6,14-cis-trienoyl-CoA ⇌ H+ + NADH + 3-oxo-5(S),12(R)-dihydroxy-eicosa-8-trans-6,14-cis-trienoyl-CoA  (cytosol)
   Genes: V3C99_009075
   Evidence: PMID 11368003, 9862787

30. MAR03878
   3 arachidonate + 5 H+ + 5 O2- → 3 9-peroxy-(5Z,7E,11Z,14Z)-eicosatetraenoate + 4 H2O  (cytosol)
   Evidence: PMID 2123555

31. MAR03880
   3 arachidonate + 5 H+ + 5 O2- → 3 12-peroxy-(5Z,8Z,10E,14Z)-eicosatetraenoate + 4 H2O  (cytosol)
   Evidence: PMID 2123555

32. MAR03882
   4 arachidonate + 5 O2 → 4 8-peroxy-(5Z,9E,11Z,14Z)-eicosatetraenoate + 2 H2O  (cytosol)
   Evidence: PMID 2123555

33. MAR03884
   3 arachidonate + 5 H+ + 5 O2- → 3 11-peroxy-(5Z,8Z,12E,14Z)-eicosatetraenoate + 4 H2O  (cytosol)
   Evidence: PMID 2123555

34. MAR03898, EC 3.1.2.2
   15(S)-HPETE ⇌ 15(S)-HEPE + H2O  (cytosol)
   Evidence: PMID 11034610

35. Glutathione Transferase, EC 2.5.1.18
   GSH + 9-deoxy-delta12-PGD2 ⇌ S-(9-deoxy-delta12-PGD2)-glutathione  (mitochondria)
   Genes: V3C99_012335 or V3C99_012336 or V3C99_018865
   Evidence: PMID 9755286

36. Glutathione Transferase, EC 2.5.1.18
   GSH + prostaglandin J2 ⇌ S-(PGJ2)-glutathione  (mitochondria)
   Genes: V3C99_012335 or V3C99_012336 or V3C99_018865
   Evidence: PMID 9755286

37. MAR03962, EC 1.13.11.34
   2 H+ + prostaglandin D2 ⇌ H2O + 9-deoxy-delta12-PGD2  (endoplasmic reticulum)
   Evidence: PMID 9755286

38. Glutathione Transferase, EC 2.5.1.18
   GSH + prostaglandin A1 ⇌ S-(PGA1)-glutathione  (mitochondria)
   Genes: V3C99_012335 or V3C99_012336 or V3C99_018865
   Evidence: PMID 9755286

39. Palmitoyl Coenzyme A Hydrolase, EC 3.1.2.2
   H2O + 18-CoA-18-oxo-dinor-LTB4 ⇌ CoA + H+ + omega-carboxy-trinor-LTB4  (cytosol)
   Genes: V3C99_017659
   Evidence: PMID 11673457

40. 3-Hydroxyacyl Coenzyme A Dehydrogenase, EC 1.1.1.35
   NAD+ + 20-CoA-20-oxo-18r-hydroxy-LTB4 ⇌ H+ + NADH + 18,20-dioxo-20-CoA-LTB4  (cytosol)
   Genes: V3C99_009075
   Evidence: PMID 12054595

41. Prostaglandin-E Synthase, EC 5.3.99.3
   prostaglandin H1 ⇌ prostaglandin E1  (nucleus)
   Genes: V3C99_001974
   Evidence: PMID 9115911, 9732298

42. Carbonyl Reductase (NADPH), EC 1.1.1.184
   H+ + NADPH + 12-oxo-20-carboxy-LTB4 ⇌ NADP+ + 12-oxo-10,11-dihydro-20-COOH-LTB4  (mitochondria)
   Genes: V3C99_007878
   Evidence: PMID 8244977, 9862787

43. Carbonyl Reductase (NADPH), EC 1.1.1.184
   H+ + NADPH + 12-oxo-20-carboxy-LTB4 ⇌ NADP+ + 12-oxo-10,11-dihydro-20-COOH-LTB4  (peroxisome)
   Genes: V3C99_007878
   Evidence: PMID 8244977, 9862787

44. Formation of Thromboxane B2
   H2O + thromboxane A2 ⇌ thromboxane B2  (cytosol)
   Evidence: PMID 21962087

Subsystem: Eicosanoid metabolism